Organism: Formosa agariphila KMM 3901. Proteins placed by automatic annotation (unreviewed entries).

Sub-pathway: sirohydrochlorin from precorrin-2
Step 1 of 1: precorrin-2 dehydrogenase (EC 1.3.1.76). Genes: BN863_6560 (T2KIV7)
  precorrin-2 + NAD(+) = sirohydrochlorin + NADH + 2 H(+) [RHEA:15613]

Pathway: siroheme biosynthesis (porphyrin-containing compound metabolism) in Formosa agariphila KMM 3901.
